# Hippo signaling pathway - multiple species - Bison bison bison (American bison)
KEGG pathway bbis04392
Organism: Bison bison bison (American bison) (Eukaryotes > Animals > Mammals > Artiodactyla)
Projected from a reference pathway through KEGG orthologs, so not all of it need apply to this organism.
Class: Environmental Information Processing > Signal transduction

[Interactions and regulation (reference wiring, genes placed by orthology)]
- DCHS1/DCHS2 indirectly activates the complex of WWC1 + NF2 + FRMD1/FRMD6.
- RASSF1 activates STK3.
- STK3 activates LATS2/LATS1 and MOB1A/MOB1B by phosphorylation.
- LATS2/LATS1 inhibits YAP1/WWTR1 by phosphorylation.
- RASSF6 inhibits STK3.
- FAT4/104996381 [FAT4] indirectly activates the complex of WWC1 + NF2 + FRMD1/FRMD6.
- CSNK1E indirectly activates the complex of WWC1 + NF2 + FRMD1/FRMD6.
- WWC1 indirectly activates the complex of SAV1 + STK3.
- RASSF2/RASSF4 inhibits STK3.
- LATS2/LATS1 inhibits YAP1 by phosphorylation.
- AJUBA/LIMD1 inhibits SAV1 and LATS2/LATS1.
- YAP1/WWTR1 binds TEAD1 group (TEAD1, TEAD4, TEAD3, TEAD2).
- DCHS1/DCHS2 indirectly activates the complex of WWC1 + NF2.
- FAT4/104996381 [FAT4] indirectly activates the complex of WWC1 + NF2.
- CSNK1E indirectly activates the complex of WWC1 + NF2.
- WWC1 indirectly activates the complex of SAV1 + STK3.
- YAP1 binds TEAD1 group.
- LATS2/LATS1 inhibits YAP1.
- PAK1 indirectly activates TEAD1 group.

[Genes]
- PAK1 (104998177): serine/threonine-protein kinase PAK 1 [K04409; EC 2.7.11.1]
- STK3 (105005538): serine/threonine kinase 3 [K04412]
- MOB1A (104980896): MOB kinase activator 1 [K06685]
- MOB1B (104987965): MOB kinase activator 1 [K06685]
- LATS2 (104996854): LOW QUALITY PROTEIN: serine/threonine-protein kinase LATS2 [K08791; EC 2.7.11.1]
- LATS1 (105004830): serine/threonine-protein kinase LATS1 [K08791; EC 2.7.11.1]
- CSNK1E (104992281): casein kinase I isoform epsilon isoform X1 [K08960; EC 2.7.11.1]
- TEAD1 (104981463): transcriptional enhancer factor [K09448]
- TEAD4 (104992227): transcriptional enhancer factor [K09448]
- TEAD3 (104995011): transcriptional enhancer factor [K09448]
- TEAD2 (104995647): transcriptional enhancer factor [K09448]
- RASSF1 (104997177): Ras association domain-containing protein 1 [K09850]
- RASSF2 (104986024): Ras association domain-containing protein 2/4 [K09851]
- RASSF4 (104999065): Ras association domain-containing protein 2/4 [K09851]
- RASSF6 (104987322): Ras association domain-containing protein 6 [K09854]
- DCHS1 (104988008): LOW QUALITY PROTEIN: protocadherin-16 [K16507]
- DCHS2 (104989191): protocadherin-23 [K16507]
- 104996381: protocadherin gamma-C4 [K16669]
- FAT4 (105003224): protocadherin Fat 4 [K16669]
- AJUBA (104982089): LIM domain-containing protein [K16682]
- LIMD1 (105004712): LIM domain-containing protein [K16682]
- NF2 (104980131): merlin [K16684]
- WWC1 (105005381): protein KIBRA [K16685]
- SAV1 (104990278): scaffold protein salvador [K16686]
- YAP1 (104980153): transcriptional coactivator YAP1 [K16687]
- WWTR1 (105001744): WW domain-containing transcription regulator protein 1 [K16820]
- FRMD1 (105002209): FERM domain-containing protein 1 [K16821]
- FRMD6 (104990265): FERM domain-containing protein 6 [K16822]
